# Lipid metabolism > fatty acid biosynthesis > mitochondrial fatty acid synthase (mtFAS) system > hydroxyacyl-ACP dehydratase (mtHD)

Organism: Chlamydomonas reinhardtii
Source: MapMan bin assignment (PLAZA 5.0)

Genes assigned to this bin (1):
- CHLRE_12g560100v5 (uncharacterized protein)

Identifier: 5.1.5.6
Parent bin: Lipid metabolism > fatty acid biosynthesis > mitochondrial fatty acid synthase (mtFAS) system
